Pathway: Citrate cycle (TCA cycle) - Anoxybacillus sp. PDR2
KEGG pathway and00020
Organism: Anoxybacillus sp. PDR2 (Prokaryotes > Bacteria > Bacilli > Anoxybacillus)
Genes are placed on KEGG's reference pathway by orthology. The organism may not use every step.
Class: Metabolism > Carbohydrate metabolism

Citrate cycle (TCA cycle, Krebs cycle) (module M00009, complete in this genome)
1. Acetyl-CoA + Oxaloacetate <=> Citrate. Citrate + CoA <=> Acetyl-CoA + H2O + Oxaloacetate (R00351, EC 2.3.3.1, 2.3.3.5). Catalysed by citrate synthase: mmgD (GRQ40_02840); 2-methylcitrate synthase: citZ (GRQ40_14510).
2. Citrate <=> Isocitrate. Citrate <=> cis-Aconitate + H2O (R01325, EC 4.2.1.3). Catalysed by aconitate hydratase A / 2-methylisocitrate dehydratase: acnA (GRQ40_07435). Then: Isocitrate <=> cis-Aconitate + H2O (R01900, EC 4.2.1.3). Catalysed by aconitate hydratase A / 2-methylisocitrate dehydratase: acnA. Alternatively: Citrate <=> Isocitrate (R01324, EC 4.2.1.3). Catalysed by aconitate hydratase A / 2-methylisocitrate dehydratase: acnA.
3. Isocitrate => 2-Oxoglutarate. Isocitrate + NADP+ <=> Oxalosuccinate + NADPH + H+ (R01899, EC 1.1.1.42). Catalysed by isocitrate dehydrogenase: GRQ40_14505. Then: Oxalosuccinate <=> 2-Oxoglutarate + CO2 (R00268, EC 1.1.1.42). Catalysed by isocitrate dehydrogenase: GRQ40_14505. Alternatively: Isocitrate + NADP+ <=> 2-Oxoglutarate + CO2 + NADPH + H+ (R00267, EC 1.1.1.42). Catalysed by isocitrate dehydrogenase: GRQ40_14505.
4. 2-Oxoglutarate + Enzyme N6-(lipoyl)lysine => [Dihydrolipoyllysine-residue succinyltransferase] S-succinyldihydrolipoyllysine. 2-Oxoglutarate + Thiamin diphosphate <=> 3-Carboxy-1-hydroxypropyl-ThPP + CO2 (R00621, EC 1.2.4.2). Catalysed by 2-oxoglutarate dehydrogenase E1 component: GRQ40_09435. Then: 3-Carboxy-1-hydroxypropyl-ThPP + Enzyme N6-(lipoyl)lysine <=> [Dihydrolipoyllysine-residue succinyltransferase] S-succinyldihydrolipoyllysine + Thiamin diphosphate (R03316, EC 1.2.4.2). Catalysed by 2-oxoglutarate dehydrogenase E1 component: GRQ40_09435. Alternatively: 2-Oxoglutarate + Enzyme N6-(lipoyl)lysine <=> [Dihydrolipoyllysine-residue succinyltransferase] S-succinyldihydrolipoyllysine + CO2 (R01700, EC 1.2.4.2). Catalysed by 2-oxoglutarate dehydrogenase E1 component: GRQ40_09435.
5. [Dihydrolipoyllysine-residue succinyltransferase] S-succinyldihydrolipoyllysine <=> Succinyl-CoA + Enzyme N6-(dihydrolipoyl)lysine. Succinyl-CoA + Enzyme N6-(dihydrolipoyl)lysine <=> CoA + [Dihydrolipoyllysine-residue succinyltransferase] S-succinyldihydrolipoyllysine (R02570, EC 2.3.1.61). Catalysed by 2-oxoglutarate dehydrogenase E2 component (dihydrolipoamide succinyltransferase): odhB (GRQ40_09430).
6. Enzyme N6-(dihydrolipoyl)lysine <=> Enzyme N6-(lipoyl)lysine. Enzyme N6-(dihydrolipoyl)lysine + NAD+ <=> Enzyme N6-(lipoyl)lysine + NADH + H+ (R07618, EC 1.8.1.4). Catalysed by dihydrolipoyl dehydrogenase: lpdA (GRQ40_04860), lpdA (GRQ40_05915), lpdA (GRQ40_10570), lpdA (GRQ40_12555).
- Alternative to steps 4-5: 2-Oxoglutarate <=> Succinyl-CoA. 2 Reduced ferredoxin + Succinyl-CoA + CO2 + 2 H+ <=> 2 Oxidized ferredoxin + 2-Oxoglutarate + CoA (R01197, EC 1.2.7.11, 1.2.7.3). Catalysed by 2-oxoglutarate/2-oxoacid ferredoxin oxidoreductase subunit alpha: GRQ40_07085; 2-oxoglutarate/2-oxoacid ferredoxin oxidoreductase subunit beta: GRQ40_07090.
7. Succinyl-CoA <=> Succinate. ATP + Succinate + CoA <=> ADP + Orthophosphate + Succinyl-CoA (R00405, EC 6.2.1.5). Catalysed by succinyl-CoA synthetase alpha subunit: sucD (GRQ40_06615); succinyl-CoA synthetase beta subunit: sucC (GRQ40_06610).
8. Succinate <=> Fumarate. Quinone + Succinate <=> Hydroquinone + Fumarate (R02164, EC 1.3.5.1). Catalysed by succinate dehydrogenase flavoprotein subunit: sdhA (GRQ40_14205); succinate dehydrogenase iron-sulfur subunit: sdhB (GRQ40_14200); succinate dehydrogenase cytochrome b subunit: GRQ40_14210.
9. Fumarate <=> (S)-Malate. (S)-Malate <=> Fumarate + H2O (R01082, EC 4.2.1.2). Catalysed by fumarate hydratase, class I: GRQ40_02640; fumarate hydratase, class II: fumC (GRQ40_04900).
10. (S)-Malate => Oxaloacetate. (S)-Malate + NAD+ <=> Oxaloacetate + NADH + H+ (R00342, EC 1.1.1.37). Catalysed by malate dehydrogenase: mdh (GRQ40_14500). Alternatively: (S)-Malate + Quinone <=> Oxaloacetate + Hydroquinone (R00361, EC 1.1.5.4). Catalysed by malate dehydrogenase (quinone): GRQ40_05080.

Pyruvate oxidation, pyruvate => acetyl-CoA (module M00307, complete in this genome)
1. Pyruvate + Thiamin diphosphate => 2-(alpha-Hydroxyethyl)thiamine diphosphate. Pyruvate + Thiamin diphosphate <=> 2-(alpha-Hydroxyethyl)thiamine diphosphate + CO2 (R00014, EC 1.2.4.1). Catalysed by pyruvate dehydrogenase E1 component subunit alpha: pdhA (GRQ40_05900); pyruvate dehydrogenase E1 component subunit beta: GRQ40_05905.
2. 2-(alpha-Hydroxyethyl)thiamine diphosphate + Enzyme N6-(lipoyl)lysine <=> [Dihydrolipoyllysine-residue acetyltransferase] S-acetyldihydrolipoyllysine + Thiamin diphosphate (R03270, EC 1.2.4.1). Catalysed by pyruvate dehydrogenase E1 component subunit alpha: pdhA; pyruvate dehydrogenase E1 component subunit beta: GRQ40_05905.
3. [Dihydrolipoyllysine-residue acetyltransferase] S-acetyldihydrolipoyllysine <=> Acetyl-CoA + Enzyme N6-(dihydrolipoyl)lysine. Acetyl-CoA + Enzyme N6-(dihydrolipoyl)lysine <=> CoA + [Dihydrolipoyllysine-residue acetyltransferase] S-acetyldihydrolipoyllysine (R02569, EC 2.3.1.12). Catalysed by pyruvate dehydrogenase E2 component (dihydrolipoyllysine-residue acetyltransferase): GRQ40_02065, GRQ40_04855, GRQ40_05910.
- Alternative to steps 1-3: Pyruvate => Acetyl-CoA. Pyruvate + CoA + NAD+ <=> Acetyl-CoA + CO2 + NADH + H+ (R00209, EC 1.2.1.104). Catalysed by pyruvate dehydrogenase E1 component subunit alpha: pdhA; pyruvate dehydrogenase E1 component subunit beta: GRQ40_05905; dihydrolipoyl dehydrogenase: lpdA; pyruvate dehydrogenase E2 component (dihydrolipoyllysine-residue acetyltransferase): GRQ40_02065, GRQ40_04855, GRQ40_05910. Alternatively: 2 Reduced ferredoxin + Acetyl-CoA + CO2 + 2 H+ <=> 2 Oxidized ferredoxin + Pyruvate + CoA (R01196, EC 1.2.7.11). Catalysed by 2-oxoglutarate/2-oxoacid ferredoxin oxidoreductase subunit alpha: GRQ40_07085; 2-oxoglutarate/2-oxoacid ferredoxin oxidoreductase subunit beta: GRQ40_07090.
4. Enzyme N6-(dihydrolipoyl)lysine <=> Enzyme N6-(lipoyl)lysine. Reaction R07618 (lpdA), as in step 6 of module M00009.

Further reactions
- Oxaloacetate => Phosphoenolpyruvate. ATP + Oxaloacetate <=> ADP + Phosphoenolpyruvate + CO2 (R00341, EC 4.1.1.49). Catalysed by phosphoenolpyruvate carboxykinase (ATP): pckA (GRQ40_15015).
- Pyruvate => Oxaloacetate. ATP + Pyruvate + HCO3- <=> ADP + Orthophosphate + Oxaloacetate (R00344, EC 6.4.1.1). Catalysed by pyruvate carboxylase: pyc (GRQ40_06020).

Modules complete in this genome
- Citrate cycle, first carbon oxidation, oxaloacetate => 2-oxoglutarate (M00010)
- Citrate cycle, second carbon oxidation, 2-oxoglutarate => oxaloacetate (M00011)
- Gluconeogenesis, oxaloacetate => fructose-6P (M00003)
- Citrate cycle (TCA cycle, Krebs cycle) (M00009)
- Pyruvate oxidation, pyruvate => acetyl-CoA (M00307)
- Methylcitrate cycle (M00982)
